L-proline degradation into L-glutamate in Anoxybacillus flavithermus

Class: Amino-acid degradation. Proteins placed by automatic annotation (unreviewed entries).

Sub-pathway: L-glutamate from L-proline
Step 1 of 2: proline dehydrogenase (EC 1.5.5.2). Genes: TAF16_1314 (A0A178TG64)
  L-proline + a quinone = (S)-1-pyrroline-5-carboxylate + a quinol + H(+) [RHEA:23784]
Step 2 of 2: L-glutamate gamma-semialdehyde dehydrogenase (EC 1.2.1.88). Genes: rocA (TAF16_2508, A0A178T6F9)
  L-glutamate 5-semialdehyde + NAD(+) + H2O = L-glutamate + NADH + 2 H(+) [RHEA:30235]
